External stimuli response > pathogen > defense mechanisms > systemic acquired resistance (SAR) > NPR1-interactive transcription factor (TGA)
Punica granatum, MapMan bin assignment (PLAZA 5.0)

Identifier: 26.9.3.1.2
Parent bin: External stimuli response > pathogen > defense mechanisms > systemic acquired resistance (SAR)

Genes assigned to this bin (3):
- PGR031G3265
- PGR119G2427
- PGR142G0816
